IMP biosynthesis via salvage pathway in Saccharibacillus brassicae

Class: Purine metabolism. Proteins placed by automatic annotation (unreviewed entries).

Sub-pathway: IMP from hypoxanthine
Step 1 of 1: hypoxanthine phosphoribosyltransferase (EC 2.4.2.8). Genes: hpt (FFV09_10860, A0A4Y6UY27)
  GMP + diphosphate = guanine + 5-phospho-alpha-D-ribose 1-diphosphate [RHEA:25424]
  IMP + diphosphate = hypoxanthine + 5-phospho-alpha-D-ribose 1-diphosphate [RHEA:17973]
